Organism: Talaromyces amestolkiae. Proteins placed by automatic annotation (unreviewed entries).

Sub-pathway: N-acetyl-alpha-D-glucosamine 1-phosphate from alpha-D-glucosamine 6-phosphate (route I)
Step 1 of 2: glucosamine-phosphate N-acetyltransferase (EC 2.3.1.4). Genes: BHQ10_000987 (A0A364KN71)
  D-glucosamine 6-phosphate + acetyl-CoA = N-acetyl-D-glucosamine 6-phosphate + CoA + H(+) [RHEA:10292]
Step 2 of 2: phosphoacetylglucosamine mutase (EC 5.4.2.3). Genes: BHQ10_000846 (A0A364KMQ6)
  N-acetyl-alpha-D-glucosamine 1-phosphate = N-acetyl-D-glucosamine 6-phosphate [RHEA:23804]

Sub-pathway: alpha-D-glucosamine 6-phosphate from D-fructose 6-phosphate
Step 1 of 1: glutamine--fructose-6-phosphate transaminase (isomerizing) (EC 2.6.1.16). Genes: BHQ10_006336 (A0A364L3G4)
  D-fructose 6-phosphate + L-glutamine = D-glucosamine 6-phosphate + L-glutamate [RHEA:13237]

Not placed at a step:
Other members. Genes: BHQ10_003738 (A0A364KVZ2), BHQ10_005811 (A0A364L1W2), BHQ10_008722 (A0A364LA64)

Pathway: UDP-N-acetyl-alpha-D-glucosamine biosynthesis (nucleotide-sugar biosynthesis) in Talaromyces amestolkiae.
